Path2Models BMID000000141820: Fatty acid biosynthesis
Organism: Azospirillum sp. (strain B510)
44 reactions and 37 genes.
The model assigns no subsystems; reactions are grouped by the KEGG pathway of their KEGG reaction, so a group may be only a fragment of its pathway. Arrows are two-way because the pipeline did not curate directions.

1. Hexadecanoyl-[acyl-carrier protein]:malonyl-CoA C-acyltransferase(decarboxylating, oxoacyl- and enoyl-reducing) (MNXR1835_i), EC 1.3.1.9, 2.3.1.86
   H(+) + NADH(2-) + trans-Hexadec-2-enoyl-[acp] ⇌ NAD(+) + palmitoyl-[acyl-carrier protein]  (intracellular)
   Genes: AZL_001150 or AZL_b01600 or AZL_009910 or AZL_021790

2. R07762 (MNXR36453_i), EC 2.3.1.179, 2.3.1.199, 2.3.1.41
   CO(2) + 3-Oxostearoyl-[acp] + holo-[acyl-carrier protein] ⇌ carboxyacetyl-[acyl-carrier protein] + palmitoyl-[acyl-carrier protein]  (intracellular)
   Genes: AZL_016720

3. Hexadecanoyl-[acyl-carrier protein:malonyl-CoA C-acyltransferase(decarboxylating, oxoacyl- and enoyl-reducing and thioester-hydrolysing) (MNXR1836_i), EC 1.3.1.10, 2.3.1.85
   H(+) + trans-Hexadec-2-enoyl-[acp] + NADPH ⇌ NADP(+) + palmitoyl-[acyl-carrier protein]  (intracellular)
   Genes: AZL_001150 or AZL_009910 or AZL_021790 or AZL_b01600

4. R07763 (MNXR192_i), EC 1.1.1.100
   H(+) + 3-Oxostearoyl-[acp] + NADPH ⇌ 3-Hydroxyoctadecanoyl-[acp] + NADP(+)  (intracellular)
   Genes: AZL_013150 or AZL_016740 or AZL_a06540 or AZL_a08840 or AZL_b02080 or AZL_d02380 or AZL_d04540

5. R07764 (MNXR148_i), EC 4.2.1.134
   H2O + (2E)-Octadecenoyl-[acp] ⇌ 3-Hydroxyoctadecanoyl-[acp]  (intracellular)
   Genes: AZL_016160

6. (3R)-3-Hydroxypalmitoyl-[acyl-carrier-protein]:NADP+ oxidoreductase (MNXR190_i), EC 1.1.1.100, 2.3.1.85, 2.3.1.86
   H(+) + 3-oxopalmitoyl-[acyl-carrier protein] + NADPH ⇌ (3R)-3-Hydroxypalmitoyl-[acyl-carrier protein] + NADP(+)  (intracellular)
   Genes: AZL_013150 or AZL_016740 or AZL_a06540 or AZL_a08840 or AZL_b02080 or AZL_d02380 or AZL_d04540

7. (3R)-3-Hydroxypalmitoyl-[acyl-carrier-protein] hydro-lyase (MNXR146_i), EC 2.3.1.85, 2.3.1.86, 4.2.1.59, 4.2.1.61
   H2O + trans-Hexadec-2-enoyl-[acp] ⇌ (3R)-3-Hydroxypalmitoyl-[acyl-carrier protein]  (intracellular)
   Genes: AZL_016160

8. (3R)-3-Hydroxytetradecanoyl-[acyl-carrier-protein]:NADP+ oxidoreductase (MNXR188_i), EC 1.1.1.100, 2.3.1.85, 2.3.1.86
   H(+) + 3-Oxotetradecanoyl-[acp] + NADPH ⇌ (3R)-3-Hydroxytetradecanoyl-[acyl-carrier protein] + NADP(+)  (intracellular)
   Genes: AZL_013150 or AZL_016740 or AZL_a06540 or AZL_a08840 or AZL_b02080 or AZL_d02380 or AZL_d04540

9. (3R)-3-Hydroxypalmitoyl-[acyl-carrier-protein] hydro-lyase (MNXR144_i), EC 2.3.1.85, 2.3.1.86, 4.2.1.59, 4.2.1.61
   H2O + trans-Tetradec-2-enoyl-[acp] ⇌ (3R)-3-Hydroxytetradecanoyl-[acyl-carrier protein]  (intracellular)
   Genes: AZL_016160

10. (3R)-3-Hydroxydodecanoyl-[acyl-carrier-protein]:NADP+ oxidoreductase (MNXR186_i), EC 1.1.1.100, 2.3.1.85, 2.3.1.86
   H(+) + 3-Oxododecanoyl-[acp] + NADPH ⇌ (R)-3-Hydroxydodecanoyl-[acp] + NADP(+)  (intracellular)
   Genes: AZL_013150 or AZL_016740 or AZL_a06540 or AZL_a08840 or AZL_b02080 or AZL_d02380 or AZL_d04540

11. (3R)-3-Hydroxybutanoyl-[acyl-carrier-protein] hydro-lyase (MNXR142_i), EC 2.3.1.85, 2.3.1.86, 4.2.1.58, 4.2.1.59, 4.2.1.60, 4.2.1.61
   H2O + trans-Dodec-2-enoyl-[acp] ⇌ (R)-3-Hydroxydodecanoyl-[acp]  (intracellular)
   Genes: AZL_016160

12. (3R)-3-Hydroxydecanoyl-[acyl-carrier-protein]:NADP+ oxidoreductase (MNXR185_i), EC 1.1.1.100, 2.3.1.85, 2.3.1.86
   H(+) + 3-Oxodecanoyl-[acp] + NADPH ⇌ (3R)-3-Hydroxydecanoyl-[acyl-carrier protein] + NADP(+)  (intracellular)
   Genes: AZL_013150 or AZL_016740 or AZL_a06540 or AZL_a08840 or AZL_b02080 or AZL_d02380 or AZL_d04540

13. (3R)-3-Hydroxybutanoyl-[acyl-carrier-protein] hydro-lyase (MNXR141_i), EC 2.3.1.85, 2.3.1.86, 4.2.1.58, 4.2.1.59, 4.2.1.60, 4.2.1.61
   H2O + trans-Dec-2-enoyl-[acp] ⇌ (3R)-3-Hydroxydecanoyl-[acyl-carrier protein]  (intracellular)
   Genes: AZL_016160

14. (3R)-3-Hydroxyoctanoyl-[acyl-carrier-protein]:NADP+ oxidoreductase (MNXR196_i), EC 1.1.1.100, 2.3.1.85, 2.3.1.86
   H(+) + 3-Oxooctanoyl-[acp] + NADPH ⇌ (3R)-3-Hydroxyoctanoyl-[acyl-carrier protein] + NADP(+)  (intracellular)
   Genes: AZL_013150 or AZL_016740 or AZL_a06540 or AZL_a08840 or AZL_b02080 or AZL_d02380 or AZL_d04540

15. (3R)-3-Hydroxybutanoyl-[acyl-carrier-protein] hydro-lyase (MNXR152_i), EC 2.3.1.85, 2.3.1.86, 4.2.1.58, 4.2.1.59, 4.2.1.61
   H2O + trans-Oct-2-enoyl-[acp] ⇌ (3R)-3-Hydroxyoctanoyl-[acyl-carrier protein]  (intracellular)
   Genes: AZL_016160

16. (3R)-3-Hydroxyhexanoyl-[acyl-carrier-protein]:NADP+ oxidoreductase (MNXR195_i), EC 1.1.1.100, 2.3.1.85, 2.3.1.86
   H(+) + 3-Oxohexanoyl-[acp] + NADPH ⇌ (R)-3-Hydroxyhexanoyl-[acp] + NADP(+)  (intracellular)
   Genes: AZL_013150 or AZL_016740 or AZL_a06540 or AZL_a08840 or AZL_b02080 or AZL_d02380 or AZL_d04540

17. (3R)-3-Hydroxybutanoyl-[acyl-carrier-protein] hydro-lyase (MNXR151_i), EC 2.3.1.85, 2.3.1.86, 4.2.1.58, 4.2.1.59
   H2O + trans-Hex-2-enoyl-[acp] ⇌ (R)-3-Hydroxyhexanoyl-[acp]  (intracellular)
   Genes: AZL_016160

18. (3R)-3-Hydroxybutanoyl-[acyl-carrier protein]:NADP+ oxidoreductase (MNXR15709_i), EC 1.1.1.100, 2.3.1.85, 2.3.1.86
   H(+) + acetoacetyl-[acyl-carrier protein] + NADPH ⇌ NADP(+) + (3R)-3-Hydroxybutanoyl-[acyl-carrier protein]  (intracellular)
   Genes: AZL_013150 or AZL_016740 or AZL_a06540 or AZL_a08840 or AZL_b02080 or AZL_d02380 or AZL_d04540

19. (3R)-3-Hydroxybutanoyl-[acyl-carrier-protein] hydro-lyase (MNXR7646_i), EC 4.2.1.58, 4.2.1.59
   H2O + But-2-enoyl-[acyl-carrier protein] ⇌ (3R)-3-Hydroxybutanoyl-[acyl-carrier protein]  (intracellular)
   Genes: AZL_016160

20. Tetradecanoyl-[acyl-carrier protein]:malonyl-CoA C-acyltransferase(decarboxylating, oxoacyl- and enoyl-reducing and thioester-hydrolysing) (MNXR1832_i), EC 1.3.1.10, 2.3.1.85
   H(+) + trans-Tetradec-2-enoyl-[acp] + NADPH ⇌ NADP(+) + myristoyl-[acyl-carrier protein]  (intracellular)
   Genes: AZL_001150 or AZL_009910 or AZL_021790 or AZL_b01600

21. Tetradecanoyl-[acyl-carrier protein]:malonyl-CoA C-acyltransferase(decarboxylating, oxoacyl- and enoyl-reducing) (MNXR1831_i), EC 1.3.1.9, 2.3.1.86
   H(+) + NADH(2-) + trans-Tetradec-2-enoyl-[acp] ⇌ myristoyl-[acyl-carrier protein] + NAD(+)  (intracellular)
   Genes: AZL_001150 or AZL_b01600 or AZL_009910 or AZL_021790

22. Tetradecanoyl-[acyl-carrier protein]:malonyl-[acyl-carrier-protein] C-acyltransferase (decarboxylating) (MNXR36129_i), EC 2.3.1.179, 2.3.1.180, 2.3.1.41, 2.3.1.85, 2.3.1.86
   CO(2) + 3-oxopalmitoyl-[acyl-carrier protein] + holo-[acyl-carrier protein] ⇌ carboxyacetyl-[acyl-carrier protein] + myristoyl-[acyl-carrier protein]  (intracellular)
   Genes: AZL_016720

23. Acyl-[acyl-carrier-protein]:malonyl-[acyl-carrier-protein] C-acyltransferase (decarboxylating) (MNXR36022_i), EC 2.3.1.179, 2.3.1.180, 2.3.1.41, 2.3.1.85, 2.3.1.86
   acetyl-[acyl-carrier protein] + carboxyacetyl-[acyl-carrier protein] ⇌ acetoacetyl-[acyl-carrier protein] + CO(2) + holo-[acyl-carrier protein]  (intracellular)
   Genes: AZL_010240 or AZL_a01940 or AZL_a06530 or AZL_f00340 or AZL_016720

24. acetyl-CoA:[acyl-carrier-protein] S-acetyltransferase (MNXR35617_i), EC 2.3.1.179, 2.3.1.180, 2.3.1.38, 2.3.1.41, 2.3.1.85, 2.3.1.86
   CoA + acetyl-[acyl-carrier protein] ⇌ acetyl-CoA(4-) + holo-[acyl-carrier protein]  (intracellular)
   Genes: AZL_010240 or AZL_a01940 or AZL_a06530 or AZL_f00340 or MetaCyc_GBYD_5687_MONOMER or MetaCyc_GBYD_5081_MONOMER or MetaCyc_GBYD_4253_MONOMER or MetaCyc_GBYD_4475_MONOMER or MetaCyc_GBYD_4074_MONOMER or MetaCyc_GBYD_2655_MONOMER

25. dodecanoyl-[acyl-carrier-protein]:malonyl-[acyl-carrier-protein] C-acyltransferase (decarboxylating) (MNXR54913_i), EC 2.3.1.179, 2.3.1.180, 2.3.1.41, 2.3.1.85, 2.3.1.86
   CO(2) + 3-Oxotetradecanoyl-[acp] + holo-[acyl-carrier protein] ⇌ carboxyacetyl-[acyl-carrier protein] + a dodecanoyl-[acp]  (intracellular)
   Genes: AZL_016720

26. Dodecanoyl-[acyl-carrier protein]:malonyl-CoA C-acyltransferase(decarboxylating, oxoacyl- and enoyl-reducing) (MNXR55308_i), EC 1.3.1.9, 2.3.1.86
   H(+) + NADH(2-) + trans-Dodec-2-enoyl-[acp] ⇌ a dodecanoyl-[acp] + NAD(+)  (intracellular)
   Genes: AZL_001150 or AZL_b01600 or AZL_009910 or AZL_021790

27. Dodecanoyl-[acyl-carrier protein]: malonyl-CoA C-acyltransferase(decarboxylating, oxoacyl- and enoyl-reducing and thioester-hydrolysing) (MNXR55309_i), EC 1.3.1.10, 2.3.1.85
   H(+) + trans-Dodec-2-enoyl-[acp] + NADPH ⇌ NADP(+) + a dodecanoyl-[acp]  (intracellular)
   Genes: AZL_001150 or AZL_009910 or AZL_021790 or AZL_b01600

28. Dodecanoyl-[acyl-carrier-protein] hydrolase (MNXR36855_i), EC 3.1.2.14, 3.1.2.21
   H2O + a dodecanoyl-[acp] ⇌ H(+) + laurate + holo-[acyl-carrier protein]  (intracellular)

29. Decanoyl-[acyl-carrier protein]:malonyl-[acyl-carrier-protein] C-acyltransferase (decarboxylating) (MNXR36128_i), EC 2.3.1.179, 2.3.1.180, 2.3.1.41, 2.3.1.85, 2.3.1.86
   CO(2) + 3-Oxododecanoyl-[acp] + holo-[acyl-carrier protein] ⇌ decanoyl-[acyl-carrier protein] + carboxyacetyl-[acyl-carrier protein]  (intracellular)
   Genes: AZL_016720

30. Decanoyl-[acyl-carrier protein]:malonyl-CoA C-acyltransferase(decarboxylating, oxoacyl- and enoyl-reducing) (MNXR1825_i), EC 1.3.1.9, 2.3.1.86
   H(+) + NADH(2-) + trans-Dec-2-enoyl-[acp] ⇌ decanoyl-[acyl-carrier protein] + NAD(+)  (intracellular)
   Genes: AZL_001150 or AZL_b01600 or AZL_009910 or AZL_021790

31. Decanoyl-[acyl-carrier protein]:malonyl-CoA C-acyltransferase(decarboxylating, oxoacyl- and enoyl-reducing and thioester-hydrolysing) (MNXR1826_i), EC 1.3.1.10, 2.3.1.85
   H(+) + trans-Dec-2-enoyl-[acp] + NADPH ⇌ decanoyl-[acyl-carrier protein] + NADP(+)  (intracellular)
   Genes: AZL_001150 or AZL_009910 or AZL_021790 or AZL_b01600

32. Octanoyl-[acyl-carrier protein]:malonyl-CoA C-acyltransferase(decarboxylating, oxoacyl- and enoyl-reducing and thioester-hydrolysing) (MNXR1848_i), EC 1.3.1.10, 2.3.1.85
   H(+) + trans-Oct-2-enoyl-[acp] + NADPH ⇌ NADP(+) + octanoyl-[acyl-carrier protein]  (intracellular)
   Genes: AZL_001150 or AZL_009910 or AZL_021790 or AZL_b01600

33. Hexanoyl-[acyl-carrier protein]:oxoacyl- and enoyl-reducing and thioester-hydrolysing) (MNXR1846_i), EC 1.3.1.10, 2.3.1.85
   H(+) + trans-Hex-2-enoyl-[acp] + NADPH ⇌ Hexanoyl-[acp] + NADP(+)  (intracellular)
   Genes: AZL_001150 or AZL_009910 or AZL_021790 or AZL_b01600

34. Hexanoyl-[acyl-carrier protein]:malonyl-CoA C-acyltransferase(decarboxylating, oxoacyl- and enoyl-reducing) (MNXR1845_i), EC 1.3.1.9, 2.3.1.86
   H(+) + NADH(2-) + trans-Hex-2-enoyl-[acp] ⇌ Hexanoyl-[acp] + NAD(+)  (intracellular)
   Genes: AZL_001150 or AZL_b01600 or AZL_009910 or AZL_021790

35. hexanoyl-[acyl-carrier protein]:malonyl-[acyl-carrier-protein] C-acyltransferase (decarboxylating) (MNXR36126_i), EC 2.3.1.179, 2.3.1.180, 2.3.1.41, 2.3.1.85, 2.3.1.86
   CO(2) + 3-Oxooctanoyl-[acp] + holo-[acyl-carrier protein] ⇌ carboxyacetyl-[acyl-carrier protein] + Hexanoyl-[acp]  (intracellular)
   Genes: AZL_016720

36. Octanoyl-[acyl-carrier protein]:malonyl-[acyl-carrier-protein] C-acyltransferase (decarboxylating) (MNXR36127_i), EC 2.3.1.179, 2.3.1.180, 2.3.1.41, 2.3.1.85, 2.3.1.86
   CO(2) + 3-Oxodecanoyl-[acp] + holo-[acyl-carrier protein] ⇌ carboxyacetyl-[acyl-carrier protein] + octanoyl-[acyl-carrier protein]  (intracellular)
   Genes: AZL_016720

37. butyryl-[acyl-carrier protein]:malonyl-[acyl-carrier-protein] C-acyltransferase (decarboxylating) (MNXR36125_i), EC 2.3.1.179, 2.3.1.180, 2.3.1.41, 2.3.1.85, 2.3.1.86
   CO(2) + 3-Oxohexanoyl-[acp] + holo-[acyl-carrier protein] ⇌ carboxyacetyl-[acyl-carrier protein] + Butyryl-[acp]  (intracellular)
   Genes: AZL_016720

38. Butyryl-[acyl-carrier protein]:malonyl-CoA C-acyltransferase(decarboxylating, oxoacyl- and enoyl-reducing) (MNXR1843_i), EC 1.3.1.9, 2.3.1.86
   H(+) + NADH(2-) + But-2-enoyl-[acyl-carrier protein] ⇌ Butyryl-[acp] + NAD(+)  (intracellular)
   Genes: AZL_001150 or AZL_b01600 or AZL_009910 or AZL_021790

39. Butyryl-[acyl-carrier protein]:malonyl-CoA C-acyltransferase(decarboxylating, oxoacyl- and enoyl-reducing and thioester-hydrolysing) (MNXR1844_i), EC 1.3.1.10
   H(+) + But-2-enoyl-[acyl-carrier protein] + NADPH ⇌ Butyryl-[acp] + NADP(+)  (intracellular)
   Genes: AZL_001150 or AZL_009910 or AZL_021790 or AZL_b01600

40. Octanoyl-[acyl-carrier protein]:malonyl-CoA C-acyltransferase(decarboxylating, oxoacyl- and enoyl-reducing) (MNXR1847_i), EC 1.3.1.9, 2.3.1.86
   H(+) + NADH(2-) + trans-Oct-2-enoyl-[acp] ⇌ NAD(+) + octanoyl-[acyl-carrier protein]  (intracellular)
   Genes: AZL_001150 or AZL_b01600 or AZL_009910 or AZL_021790

41. R07765 (MNXR1839_i), EC 1.3.1.93
   H(+) + NADH(2-) + (2E)-Octadecenoyl-[acp] ⇌ Octadecanoyl-[acyl-carrier protein] + NAD(+)  (intracellular)
   Genes: AZL_009910 or AZL_021790 or AZL_001150 or AZL_b01600

42. Malonyl-CoA:[acyl-carrier-protein] S-malonyltransferase (MNXR35619_i), EC 2.3.1.0, 2.3.1.39, 2.3.1.85, 2.3.1.86
   CoA + carboxyacetyl-[acyl-carrier protein] ⇌ malonyl-CoA(5-) + holo-[acyl-carrier protein]  (intracellular)
   Genes: AZL_016750 or AZL_b03200

43. Acetyl-CoA:carbon-dioxide ligase (ADP-forming) (MNXR358_i), EC 6.4.1.2
   H(+) + malonyl-CoA(5-) + ADP + phosphate ⇌ acetyl-CoA(4-) + ATP + bicarbonate  (intracellular)
   Genes: AZL_003890 or AZL_010740 or AZL_010750 or AZL_027060 or AZL_a02440

44. Palmitate:CoA ligase (AMP-forming) (MNXR2003_i), EC 6.2.1.12, 6.2.1.3
   diphosphate(3-) + AMP + palmitoyl-CoA ⇌ palmitate + CoA + ATP  (intracellular)
   Genes: AZL_004440 or AZL_a02510 or MetaCyc_GBYD_6114_MONOMER or MetaCyc_GBYD_6228_MONOMER or MetaCyc_GBYD_3660_MONOMER or MetaCyc_GBYD_449_MONOMER or MetaCyc_GBYD_1293_MONOMER

Genes: AZL_001150, AZL_b01600, AZL_009910, AZL_021790, AZL_016160, AZL_016720, AZL_013150, AZL_016740, AZL_a06540, AZL_a08840, AZL_b02080, AZL_d02380, AZL_d04540, AZL_010240, AZL_a01940, AZL_a06530, AZL_f00340, MetaCyc_GBYD_5687_MONOMER, MetaCyc_GBYD_5081_MONOMER, MetaCyc_GBYD_4253_MONOMER, MetaCyc_GBYD_4475_MONOMER, MetaCyc_GBYD_4074_MONOMER, MetaCyc_GBYD_2655_MONOMER, AZL_016750, AZL_b03200, AZL_004440, AZL_a02510, MetaCyc_GBYD_6114_MONOMER, MetaCyc_GBYD_6228_MONOMER, MetaCyc_GBYD_3660_MONOMER, MetaCyc_GBYD_449_MONOMER, MetaCyc_GBYD_1293_MONOMER, AZL_003890, AZL_010740, AZL_010750, AZL_027060, AZL_a02440